L-homocysteine biosynthesis in Candidatus Micropelagius thuwalensis

Class: Amino-acid biosynthesis. Proteins placed by automatic annotation (unreviewed entries).

Sub-pathway: L-homocysteine from S-adenosyl-L-homocysteine
Step 1 of 1: adenosylhomocysteinase (EC 3.13.2.1). Genes: ahcY (RS24_01752, U2WB15)
  S-adenosyl-L-homocysteine + H2O = L-homocysteine + adenosine [RHEA:21708]
